Organism: Raphanus sativus. Proteins placed by automatic annotation (unreviewed entries).

Member: L-gulonolactone oxidase (EC 1.1.3.8). Genes: LOC108807290 (A0A6J0JHF6), LOC108806751 (A0A6J0JHV8), LOC108810407 (A0A6J0JQQ8), LOC108842920 (A0A6J0MH78)
  L-gulono-1,4-lactone + O2 = L-ascorbate + H2O2 + H(+) [RHEA:32363]
Other members. Genes: LOC108812165 (A0A6J0JXN0)

Pathway: L-ascorbate biosynthesis (cofactor biosynthesis) in Raphanus sativus.
